A KEGG organism pathway
Organism: Rhodoferax aquaticus (Prokaryotes > Bacteria > Betaproteobacteria > Rhodoferax)
Genes are placed on KEGG's reference pathway by orthology. The organism may not use every step.

Genes:
- EXZ61_17890: 5-formyltetrahydrofolate cyclo-ligase [K01934; EC 6.3.3.2]
- EXZ61_14085: dihydrofolate reductase [K00287; EC 1.5.1.3]
- EXZ61_08720: serine hydroxymethyltransferase [K00600; EC 2.1.2.1]
- EXZ61_17735: serine hydroxymethyltransferase [K00600; EC 2.1.2.1]
- EXZ61_14075: thymidylate synthase [K00560; EC 2.1.1.45]
- metH (EXZ61_21185): methionine synthase [K00548; EC 2.1.1.13]
- EXZ61_21200: 5-methyltetrahydrofolate--homocysteine methyltransferase [K00548; EC 2.1.1.13]

The pathway described above: Folate transport and metabolism - Rhodoferax aquaticus
KEGG pathway rhg04981
Class: Organismal Systems > Digestive system
